Organism: Denitrovibrio acetiphilus DSM 12809. Proteins placed by automatic annotation (unreviewed entries).

Sub-pathway: isopentenyl diphosphate from 1-deoxy-D-xylulose 5-phosphate
Step 1 of 6: 1-deoxy-D-xylulose-5-phosphate reductoisomerase (EC 1.1.1.267). Genes: dxr (Dacet_0499, D4H3Y6)
  2-C-methyl-D-erythritol 4-phosphate + NADP(+) = 1-deoxy-D-xylulose 5-phosphate + NADPH + H(+) [RHEA:13717]
Step 2 of 6: 2-C-methyl-D-erythritol 4-phosphate cytidylyltransferase (EC 2.7.7.60). Genes: Dacet_1361 (D4H7Y4)
  2-C-methyl-D-erythritol 4-phosphate + CTP + H(+) = 4-CDP-2-C-methyl-D-erythritol + diphosphate [RHEA:13429]
Step 3 of 6: 4-(cytidine 5'-diphospho)-2-C-methyl-D-erythritol kinase (EC 2.7.1.148). Genes: ispE (Dacet_0069, D4H1C7)
  4-CDP-2-C-methyl-D-erythritol + ATP = 4-CDP-2-C-methyl-D-erythritol 2-phosphate + ADP + H(+) [RHEA:18437]
Step 4 of 6: 2-C-methyl-D-erythritol 2,4-cyclodiphosphate synthase (EC 4.6.1.12). Genes: ispF (Dacet_2463, D4H495)
  4-CDP-2-C-methyl-D-erythritol 2-phosphate = 2-C-methyl-D-erythritol 2,4-cyclic diphosphate + CMP [RHEA:23864]
Step 5 of 6: (E)-4-hydroxy-3-methylbut-2-enyl-diphosphate synthase (flavodoxin) (EC 1.17.7.3). Genes: ispG (Dacet_0872, D4H605)
  (2E)-4-hydroxy-3-methylbut-2-enyl diphosphate + oxidized [flavodoxin] + H2O + 2 H(+) = 2-C-methyl-D-erythritol 2,4-cyclic diphosphate + reduced [flavodoxin] [RHEA:43604]
Step 6 of 6: 4-hydroxy-3-methylbut-2-enyl diphosphate reductase (EC 1.17.7.4). Genes: ispH (Dacet_2952, D4H6M8)
  dimethylallyl diphosphate + 2 oxidized [2Fe-2S]-[ferredoxin] + H2O = (2E)-4-hydroxy-3-methylbut-2-enyl diphosphate + 2 reduced [2Fe-2S]-[ferredoxin] + 2 H(+) [RHEA:24825]
  isopentenyl diphosphate + 2 oxidized [2Fe-2S]-[ferredoxin] + H2O = (2E)-4-hydroxy-3-methylbut-2-enyl diphosphate + 2 reduced [2Fe-2S]-[ferredoxin] + 2 H(+) [RHEA:24488]

Pathway: isopentenyl diphosphate biosynthesis via DXP pathway (isoprenoid biosynthesis) in Denitrovibrio acetiphilus DSM 12809.
